Pathway: Pentose and glucuronate interconversions - Leptospira biflexa serovar Patoc Patoc 1 (Paris)
KEGG pathway lbi00040
Organism: Leptospira biflexa serovar Patoc Patoc 1 (Paris) (Prokaryotes > Bacteria > Spirochaetota > Leptospira)
Projected from a reference pathway through KEGG orthologs, so not all of it need apply to this organism.
Class: Metabolism > Carbohydrate metabolism

Reactions
* UDP-glucose <=> UDP-glucuronate. UDP-glucose + H2O + 2 NAD+ <=> UDP-glucuronate + 2 NADH + 2 H+ (R00286, EC 1.1.1.22). Catalysed by UDPglucose 6-dehydrogenase: ugd (LEPBI_I0937).
* D-Xylulose <=> D-Xylulose 5-phosphate. ATP + D-Xylulose <=> ADP + D-Xylulose 5-phosphate (R01639, EC 2.7.1.17). Catalysed by xylulokinase: LEPBI_I0745.
* D-Glucose 1-phosphate => UDP-glucose. UTP + D-Glucose 1-phosphate <=> Diphosphate + UDP-glucose (R00289, EC 2.7.7.9). Catalysed by UTP--glucose-1-phosphate uridylyltransferase: galU1 (LEPBI_II0080).
* D-Ribulose 5-phosphate <=> D-Xylulose 5-phosphate (R01529, EC 5.1.3.1). Catalysed by ribulose-phosphate 3-epimerase: rpe (LEPBI_I1659).
* D-Ribulose 1-phosphate <=> Glycerone phosphate + Glycolaldehyde (R12696, EC 4.1.2.17). Catalysed by L-fuculose-phosphate aldolase: LEPBI_I1551.
* D-Ribitol 5-phosphate <=> CDP-ribitol. CTP + D-Ribitol 5-phosphate <=> Diphosphate + CDP-ribitol (R02921, EC 2.7.7.40). Catalysed by D-ribitol-5-phosphate cytidylyltransferase: ispD (LEPBI_I1435).
